Isoleucine biosynthesis from threonine

Organism: Capsella rubella
Source: Plant Reactome R-CRU-1119460; GO: L-isoleucine biosynthetic process (GO:1901705)

Inferred computationally, by protein orthology, from the curated rice pathway; names of forms and residue numbers follow that pathway's proteins.

Parent pathway: Amino acid biosynthesis

Steps in order:

1. threonine ammonia-lyase
Inputs: L-Thr
Outputs: 2OBUTA + NH3
Location: cytosol
Catalyst: Carubv10013211m, threonine deaminase activity (EC 4.3.1.19)
Where:
  L-Thr = L-threonine zwitterion
  2OBUTA = 2-oxobutanoate
Leads to: step 2

2. acetolactate synthase
Inputs: 2OBUTA + PYR
Outputs: 2-aceto-2-hydroxy-butyrate + CO2
Location: cytosol
Catalyst: acetolactate synthase, acetolactate synthase activity (EC 2.2.1.6)
Where:
  PYR = pyruvate
  2-aceto-2-hydroxy-butyrate = (S)-2-acetyl-2-hydroxybutanoic acid
  acetolactate synthase = any of Homologues of ACT domain containing protein (LOC_OS11G14950.1), Carubv10019401m, Homologues of MYB family transcription factor (LOC_OS02G34630.1), Homologues of Indole-3-pyruvic acid decarboxylase (LOC_OS07G49250.1), Carubv10002490m, Homologues of tartronate-semialdehyde synthase
  Homologues of ACT domain containing protein (LOC_OS11G14950.1) = any of Carubv10003921m, Carubv10003929m, Carubv10023086m
  Homologues of MYB family transcription factor (LOC_OS02G34630.1) = any of Carubv10010985m, Carubv10019784m
  Homologues of Indole-3-pyruvic acid decarboxylase (LOC_OS07G49250.1) = any of Carubv10003893m, Carubv10027657m, Carubv10004406m
  Homologues of tartronate-semialdehyde synthase = any of Carubv10003893m, Carubv10027657m, Carubv10004406m
Leads to: step 3

3. ketol-acid reductoisomerase
Inputs: 2-aceto-2-hydroxy-butyrate + NADPH + H+
Outputs: 2,3-dihydroxy-3-methylvalerate + NADP+
Location: cytosol
Catalyst: Carubv10016904m, ketol-acid reductoisomerase activity (EC 1.1.1.86)
Where:
  2,3-dihydroxy-3-methylvalerate = (2R,3R)-2,3-dihydroxy-3-methylpentanoic acid
Leads to: step 4

4. dihydroxy-acid dehydratase
Inputs: 2,3-dihydroxy-3-methylvalerate
Outputs: 2-keto-3-methyl-valerate + H2O
Location: cytosol
Catalyst: Carubv10013252m, dihydroxy-acid dehydratase activity (EC 4.2.1.9)
Where:
  2-keto-3-methyl-valerate = (S)-3-methyl-2-oxovaleric acid
Leads to: step 5

5. branched-chain amino acid aminotransferase
Inputs: 2-keto-3-methyl-valerate + L-Glu
Outputs: L-Ile + 2OG
Location: cytosol
Catalyst: branched-chain-amino-acid transaminase, branched-chain-amino-acid:2-oxoglutarate transaminase activity (EC 2.6.1.42)
Where:
  L-Glu = L-glutamate(1-)
  L-Ile = L-isoleucine zwitterion
  2OG = 2-oxoglutarate(2-)
  branched-chain-amino-acid transaminase = any of Carubv10017327m, Homologues of aminotransferase domain containing protein (LOC_OS04G47190.1)
  Homologues of aminotransferase domain containing protein (LOC_OS04G47190.1) = any of Carubv10016165m, Carubv10009404m, Carubv10023567m, Carubv10010964m

Members (18): Carubv10002490m, Carubv10003893m, Carubv10003921m, Carubv10003929m, Carubv10004406m, Carubv10009404m, Carubv10010964m, Carubv10010985m, Carubv10013211m, Carubv10013252m, Carubv10016165m, Carubv10016904m, Carubv10017327m, Carubv10019401m, Carubv10019784m, Carubv10023086m, Carubv10023567m, Carubv10027657m